A KEGG organism pathway
Organism: Poecilia latipinna (sailfin molly) (Eukaryotes > Animals > Fishes > other Teleostei)
Derived from the reference map by orthology, which does not show that the pathway is active here.

Reaction sequence 1:
Step 1: Glycine => 5-Aminolevulinate. Succinyl-CoA + Glycine <=> 5-Aminolevulinate + CoA + CO2 (R00830, EC 2.3.1.37). Catalysed by 5-aminolevulinate synthase: alas1 (106947073), alas2 (106960026).
Step 2: 5-Aminolevulinate => Porphobilinogen. 2 5-Aminolevulinate <=> Porphobilinogen + 2 H2O (R00036, EC 4.2.1.24). Catalysed by porphobilinogen synthase: alad (106957650).
Step 3: Porphobilinogen => Hydroxymethylbilane. 4 Porphobilinogen + H2O <=> Hydroxymethylbilane + 4 Ammonia (R00084, EC 2.5.1.61). Catalysed by hydroxymethylbilane synthase: hmbs (106939599).
Step 4: Hydroxymethylbilane => Uroporphyrinogen III. Hydroxymethylbilane <=> Uroporphyrinogen III + H2O (R03165, EC 4.2.1.75). Catalysed by uroporphyrinogen-III synthase: 106937667, 106942890.
Step 5: Uroporphyrinogen III => Coproporphyrinogen III. Uroporphyrinogen III <=> Coproporphyrinogen III + 4 CO2 (R03197, EC 4.1.1.37). Catalysed by uroporphyrinogen decarboxylase: urod (106961742).
Step 6: Coproporphyrinogen III => Protoporphyrinogen IX. Coproporphyrinogen III + Oxygen <=> Protoporphyrinogen IX + 2 CO2 + 2 H2O (R03220, EC 1.3.3.3). Catalysed by coproporphyrinogen III oxidase: 106955523, 106955527.
Step 7: Protoporphyrinogen IX => Protoporphyrin. Protoporphyrinogen IX + 3 Oxygen <=> Protoporphyrin + 3 Hydrogen peroxide (R03222, EC 1.3.3.4). Catalysed by protoporphyrinogen/coproporphyrinogen III oxidase: ppox (106943383).
Step 8: Protoporphyrin => Heme. Protoporphyrin + Fe2+ <=> Heme + 2 H+ (R00310, EC 4.98.1.1). Catalysed by protoporphyrin/coproporphyrin ferrochelatase: fech (106943404).

Reaction sequence 2 (genes listed for only part of it):
Step 1: L-Glutamyl-tRNA(Glu) => (S)-4-Amino-5-oxopentanoate. Reaction R04109. No gene is listed for this step.
Step 2: (S)-4-Amino-5-oxopentanoate => 5-Aminolevulinate. Reaction R02272. No gene is listed for this step.
Step 3: 5-Aminolevulinate => Porphobilinogen. Reaction R00036 (alad), as in step 2 of reaction sequence 1.
Step 4: Porphobilinogen => Hydroxymethylbilane. Reaction R00084 (hmbs), as in step 3 of reaction sequence 1.
Step 5: Hydroxymethylbilane => Uroporphyrinogen III. Reaction R03165 (106937667, 106942890), as in step 4 of reaction sequence 1.
Step 6: Uroporphyrinogen III => Coproporphyrinogen III. Reaction R03197 (urod), as in step 5 of reaction sequence 1.
Step 7: Coproporphyrinogen III => Coproporphyrin III. Coproporphyrinogen III + 3 Oxygen <=> Coproporphyrin III + 3 Hydrogen peroxide (R04178, EC 1.3.3.15). Catalysed by protoporphyrinogen/coproporphyrinogen III oxidase: ppox.
Step 8: Coproporphyrin III => Fe-coproporphyrin III. Fe-coproporphyrin III + 2 H+ <=> Coproporphyrin III + Fe2+ (R11329, EC 4.99.1.9). Catalysed by protoporphyrin/coproporphyrin ferrochelatase: fech.
Step 9: Fe-coproporphyrin III => Heme. Reaction R11522. No gene is listed for this step.

Further reactions:
  L-Glutamate => L-Glutamyl-tRNA(Glu). tRNA(Glu) + L-Glutamate + ATP <=> L-Glutamyl-tRNA(Glu) + Diphosphate + AMP (R05578, EC 6.1.1.17). Catalysed by glutamyl-tRNA synthetase: ears2 (106959232); bifunctional glutamyl/prolyl-tRNA synthetase: 106958002, eprs1 (106962067).
  Cob(II)yrinate a,c diamide => Adenosyl cobyrinate a,c diamide. 2 ATP + 2 Cob(II)yrinate a,c diamide + [Reduced NADPH---hemoprotein reductase] <=> 2 Triphosphate + 2 Adenosyl cobyrinate a,c diamide + [Oxidized NADPH---hemoprotein reductase] (R12184, EC 2.5.1.17). Catalysed by cob(I)alamin adenosyltransferase: mmab (106944554).
  Cob(I)yrinate a,c diamide => Adenosyl cobyrinate a,c diamide. Cob(I)yrinate a,c diamide + ATP <=> Adenosyl cobyrinate a,c diamide + Triphosphate (R05220, EC 2.5.1.17). Catalysed by cob(I)alamin adenosyltransferase: mmab.
  Uroporphyrinogen I => Coproporphyrinogen I. Uroporphyrinogen I <=> Coproporphyrinogen I + 4 CO2 (R04972, EC 4.1.1.37). Catalysed by uroporphyrinogen decarboxylase: urod.
  Heme <=> Biliverdin + Fe2+. Heme + 3 [Reduced NADPH---hemoprotein reductase] + 3 Oxygen <=> Biliverdin + CO + Fe2+ + 3 [Oxidized NADPH---hemoprotein reductase] + 3 H2O (R00311, EC 1.14.14.18). Catalysed by heme oxygenase 1: hmox1b (106960396), hmox1a (106963930); heme oxygenase 2: hmox2b (106942499), 106945955, 106945958.
  Fe2+ => Fe3+. Oxygen + 4 Fe2+ + 4 H+ <=> 4 Fe3+ + 2 H2O (R00078, EC 1.16.3.1). Catalysed by ferritin heavy chain: 106937346, zgc:56095 (106954974), 106957883, fth1b (106964666); ceruloplasmin: cp (106955907); hephaestin: hephl1a (106935363), 106936255; frataxin: fxn (106940182).
  Biliverdin => Bilirubin. Bilirubin + NAD+ <=> Biliverdin + NADH + H+ (R02391, EC 1.3.1.24). Catalysed by biliverdin reductase / flavin reductase: blvrb (106947919).
  Bilirubin => Bilirubin beta-diglucuronide. 2 UDP-glucuronate + Bilirubin <=> 2 UDP + Bilirubin beta-diglucuronide (R02389, EC 2.4.1.17). Catalysed by glucuronosyltransferase: 106936028, 106937158, 106950510, 106951412, 106951413, 106952965, 106952985, 106956939, 106956941, ugt1a1 (106959622), 106964908.
  Bilirubin beta-diglucuronide => D-Urobilinogen. Bilirubin beta-diglucuronide + 2 H2O + 3 Reduced acceptor <=> D-Urobilinogen + 2 D-Glucuronate + 3 Acceptor (R04979, EC 3.2.1.31). Catalysed by beta-glucuronidase: gusb (106956648).
  Biliverdin => Bilirubin. Bilirubin + NADP+ <=> Biliverdin + NADPH + H+ (R02393, EC 1.3.1.24). Catalysed by biliverdin reductase / flavin reductase: blvrb.
  Heme => Cytochrome c. Cytochrome c <=> Apocytochrome c + Heme (R02480, EC 4.4.1.17). Catalysed by cytochrome c heme-lyase: hccsb (106942126).
  Heme => Heme O. Heme + H2O + trans,trans-Farnesyl diphosphate <=> Heme O + Diphosphate (R07411, EC 2.5.1.141). Catalysed by heme o synthase: cox10 (106961441).
  Heme O => Heme A. Heme O + H2O + 2 Acceptor <=> Heme A + 2 Reduced acceptor (R07412, EC 1.17.99.9). Catalysed by heme a synthase: cox15 (106947281).
  Cob(I)alamin => Cobamide coenzyme. ATP + Cob(I)alamin <=> Triphosphate + Cobamide coenzyme (R01492, EC 2.5.1.17). Catalysed by cob(I)alamin adenosyltransferase: mmab.
  Cobinamide => Adenosyl cobinamide. ATP + Cobinamide <=> Triphosphate + Adenosyl cobinamide (R07268, EC 2.5.1.17). Catalysed by cob(I)alamin adenosyltransferase: mmab.

The pathway described above: Porphyrin metabolism - Poecilia latipinna (sailfin molly)
KEGG pathway plai00860
Class: Metabolism > Metabolism of cofactors and vitamins

Modules complete in this genome:
  Heme biosynthesis, animals and fungi, glycine => heme (M00868)
